A KEGG organism pathway
Organism: Pseudomonas cremoricolorata (Prokaryotes > Bacteria > other Gammaproteobacteria > Pseudomonas)
The steps and any description are KEGG's general ones. This genome's genes are matched to them by orthology.

Reactions:
* Succinate + Quinone => Fumarate + Hydroquinone. Quinone + Succinate <=> Hydroquinone + Fumarate (R02164, EC 1.3.5.1). Catalysed by succinate dehydrogenase flavoprotein subunit: sdhA (LK03_14060); succinate dehydrogenase iron-sulfur subunit: sdhB (LK03_14065); succinate dehydrogenase cytochrome b subunit: LK03_14050; succinate dehydrogenase membrane anchor subunit: LK03_14055.
* Ubiquinone + NADH + H+ => Ubiquinol + NAD+. Ubiquinone + NADH + H+ + 4 H+ <=> Ubiquinol + NAD+ + 4 H+ (R11945, EC 7.1.1.2). Catalysed by NADH-quinone oxidoreductase subunit A: LK03_19715; NADH-quinone oxidoreductase subunit B: LK03_19720; NADH-quinone oxidoreductase subunit E: LK03_19730; NADH-quinone oxidoreductase subunit F: LK03_19735; NADH-quinone oxidoreductase subunit G: LK03_19740; NADH-quinone oxidoreductase subunit H: LK03_19745; NADH-quinone oxidoreductase subunit I: LK03_19750; NADH-quinone oxidoreductase subunit J: LK03_19755; NADH-quinone oxidoreductase subunit K: LK03_19760; NADH-quinone oxidoreductase subunit L: LK03_19765; NADH-quinone oxidoreductase subunit M: LK03_19770; NADH-quinone oxidoreductase subunit N: LK03_19775; NADH-quinone oxidoreductase subunit C/D: LK03_19725.

Other genes on the map:
* LK03_02265: NADH dehydrogenase [K03885; EC 1.6.5.9]
* LK03_09995: ubiquinol-cytochrome C reductase [K00411; EC 7.1.1.8]
* LK03_10000: cytochrome B [K00412]
* LK03_10005: cytochrome C [K00413]
* LK03_02035: protoheme IX farnesyltransferase [K02257; EC 2.5.1.141]
* LK03_02040: cytochrome C oxidase [K02300]
* LK03_20070: cbb3-type cytochrome c oxidase subunit I [K00404; EC 7.1.1.9]
* LK03_20090: cbb3-type cytochrome c oxidase subunit I [K00404; EC 7.1.1.9]
* LK03_20075: cbb3-type cytochrome c oxidase subunit II [K00405]
* LK03_20095: cbb3-type cytochrome c oxidase subunit II [K00405]
* LK03_20080: cytochrome C oxidase [K00407]
* LK03_20100: cytochrome oxidase [K00407]
* LK03_20085: cytochrome Cbb3 [K00406]
* LK03_20105: cytochrome Cbb3 [K00406]
* LK03_02045: cytochrome o ubiquinol oxidase subunit III [K02299]
* LK03_02050: cytochrome o ubiquinol oxidase subunit I [K02298; EC 7.1.1.3]
* LK03_02055: ubiquinol oxidase subunit II [K02297; EC 7.1.1.3]
* LK03_08925: cytochrome D ubiquinol oxidase subunit I [K00425; EC 7.1.1.7]
* LK03_08930: ubiquinol oxidase subunit II [K00426; EC 7.1.1.7]
* LK03_06160: ATP F0F1 synthase subunit alpha [K02111; EC 7.1.2.2, 7.2.2.1]
* LK03_06150: ATP synthase F0F1 subunit beta [K02112; EC 7.1.2.2, 7.2.2.1]
* LK03_06155: ATP F0F1 synthase subunit gamma [K02115]
* LK03_06165: ATP synthase F0F1 subunit delta [K02113]
* LK03_06145: ATP synthase F0F1 subunit epsilon [K02114]
* LK03_06180: ATP synthase F0F1 subunit A [K02108]
* LK03_06170: ATP synthase subunit B [K02109]
* LK03_06175: ATP synthase F0F1 subunit C [K02110]
* LK03_08130: inorganic pyrophosphatase [K01507; EC 3.6.1.1]
* LK03_05290: polyphosphate kinase [K00937; EC 2.7.4.1]

Compounds on the reference map, across all species:
H2O; ATP; NAD+; NADH; Oxygen; ADP; Orthophosphate; Diphosphate; Succinate; H+; Fumarate; Triphosphate

This pathway is Oxidative phosphorylation - Pseudomonas cremoricolorata.
KEGG pathway psw00190
Class: Metabolism > Energy metabolism

Modules complete in this genome:
* Cytochrome c oxidase, cbb3-type (M00156)
* NADH:quinone oxidoreductase, prokaryotes (M00144)
* Succinate dehydrogenase, prokaryotes (M00149)
* Cytochrome bc1 complex respiratory unit (M00151)
* Cytochrome o ubiquinol oxidase (M00417)
* F-type ATPase, prokaryotes and chloroplasts (M00157)
